Organism: Vaccinium macrocarpon
Source: MapMan bin assignment (PLAZA 5.0)

Genes assigned to this bin (1):
- vmacro07483

MapMan bin: Vesicle trafficking > post-Golgi trafficking > vesicle tethering > TRAPP-III-complex-specific components > component TRAPPC8/TRS85
Identifier: 22.3.4.7.1
Parent bin: Vesicle trafficking > post-Golgi trafficking > vesicle tethering > TRAPP-III-complex-specific components
